A KEGG organism pathway
Organism: Chitinophaga horti (Prokaryotes > Bacteria > Bacteroidota > Chitinophaga)
Derived from the reference map by orthology, which does not show that the pathway is active here.
Only part of this genome's gene assignments is listed here.

Genes
- pfkA (MKQ68_14610): 6-phosphofructokinase [K00850; EC 2.7.1.11]
- ppk1 (MKQ68_09100): polyphosphate kinase 1 [K00937; EC 2.7.4.1]
- ppk1 (MKQ68_25125): polyphosphate kinase 1 [K00937; EC 2.7.4.1]
- MKQ68_15845: polyribonucleotide nucleotidyltransferase [K00962; EC 2.7.7.8]
- MKQ68_13550: CCA tRNA nucleotidyltransferase [K00970; EC 2.7.7.19]
- eno (MKQ68_19635): phosphopyruvate hydratase [K01689; EC 4.2.1.11]
- rho (MKQ68_20825): transcription termination factor Rho [K03628]
- recQ (MKQ68_14800): DNA helicase RecQ [K03654; EC 5.6.2.4]
- recQ (MKQ68_22340): DNA helicase RecQ [K03654; EC 5.6.2.4]
- MKQ68_24735: RecQ family ATP-dependent DNA helicase [K03654; EC 5.6.2.4]
- dnaK (MKQ68_14655): molecular chaperone DnaK [K04043]
- groL (MKQ68_03900): chaperonin GroEL [K04077; EC 5.6.1.7]
- MKQ68_06665: DEAD/DEAH box helicase [K05592; EC 5.6.2.7]
- MKQ68_06330: DEAD/DEAH box helicase [K11927; EC 5.6.2.7]
- MKQ68_13965: DEAD/DEAH box helicase [K11927; EC 5.6.2.7]
- MKQ68_14300: DEAD/DEAH box helicase [K11927; EC 5.6.2.7]
- rnr (MKQ68_09215): ribonuclease R [K12573; EC 3.1.13.1]
- rny (MKQ68_18415): ribonucrease Y [K18682; EC 3.1.-.-]

The pathway described above: RNA degradation - Chitinophaga horti
KEGG pathway chor03018
Class: Genetic Information Processing > Folding, sorting and degradation

The correct processing, quality control and turnover of cellular RNA molecules are critical to many aspects in the expression of genetic information. In eukaryotes, two major pathways of mRNA decay exist and both pathways are initiated by poly(A) shortening of the mRNA. In the 5' to 3' pathway, this is followed by decapping which then permits the 5' to 3' exonucleolytic degradation of transcripts. In the 3' to 5' pathway, the exosome, a large multisubunit complex, plays a key role. The exosome exists in archaeal cells, too. In bacteria, endoribonuclease E, a key enzyme involved in RNA decay and processing, organizes a protein complex called degradosome. RNase E or R interacts with the phosphate-dependent exoribonuclease polynucleotide phosphorylase, DEAD-box helicases, and additional factors in the RNA-degrading complex.
